Toluene degradation - Serratia sarumanii
KEGG pathway ssar00623
Organism: Serratia sarumanii (Prokaryotes > Bacteria > Enterobacteria > Serratia)
Projected from a reference pathway through KEGG orthologs, so not all of it need apply to this organism.
Only part of this genome's gene assignments is listed here.
Class: Metabolism > Xenobiotics biodegradation and metabolism

## Reactions
- 3-Chloro-2-methyldienelactone => 3-Chloro-2-methylmaleylacetate. 3-Chloro-2-methyldienelactone + H2O <=> 3-Chloro-2-methylmaleylacetate (R09220, EC 3.1.1.45). Catalysed by carboxymethylenebutenolidase: SSARUM_000200.
- 2-Chloro-5-methyl-cis-dienelactone => 2-Chloro-5-methylmaleylacetate. 2-Chloro-5-methyl-cis-dienelactone + H2O <=> 2-Chloro-5-methylmaleylacetate (R09222, EC 3.1.1.45). Catalysed by carboxymethylenebutenolidase: SSARUM_000200.
